L-phenylalanine degradation in Helicoverpa armigera

Class: Amino-acid degradation. Proteins placed by automatic annotation (unreviewed entries).

Sub-pathway: acetoacetate and fumarate from L-phenylalanine
Step 1 of 6: phenylalanine 4-monooxygenase (EC 1.14.16.1). Genes: HaOG207306 (B5X24_HaOG207306, A0A2W1BI33)
  (6R)-L-erythro-5,6,7,8-tetrahydrobiopterin + L-phenylalanine + O2 = (4aS,6R)-4a-hydroxy-L-erythro-5,6,7,8-tetrahydrobiopterin + L-tyrosine [RHEA:20273]
Step 2 of 6: tyrosine transaminase (EC 2.6.1.5); aromatic-amino-acid transaminase (EC 2.6.1.57). Genes: HaOG203599 (B5X24_HaOG203599, A0A2W1BQC3), HaOG203598 (B5X24_HaOG203598, A0A2W1BSH1)
  L-tyrosine + 2-oxoglutarate = 3-(4-hydroxyphenyl)pyruvate + L-glutamate [RHEA:15093]
Step 4 of 6: homogentisate 1,2-dioxygenase (EC 1.13.11.5). Genes: HaOG204664 (B5X24_HaOG204664, A0A2W1BS28)
  homogentisate + O2 = 4-maleylacetoacetate + H(+) [RHEA:15449]
Step 5 of 6: maleylacetoacetate isomerase (EC 5.2.1.2). Genes: HaOG200237 (B5X24_HaOG200237, A0A2W1BKA5)
  4-maleylacetoacetate = 4-fumarylacetoacetate [RHEA:14817]
Step 5 of 6: maleylacetoacetate isomerase (EC 5.2.1.2); glutathione transferase (EC 2.5.1.18). Genes: HaOG200236 (B5X24_HaOG200236, A0A2W1BCE4)
  4-maleylacetoacetate = 4-fumarylacetoacetate [RHEA:14817]
  RX + glutathione = an S-substituted glutathione + a halide anion + H(+) [RHEA:16437]
Step 6 of 6: fumarylacetoacetase (EC 3.7.1.2). Genes: HaOG215692 (B5X24_HaOG215692, A0A2W1B6X8), HaOG215693 (B5X24_HaOG215693, A0A2W1BBY2)
  4-fumarylacetoacetate + H2O = acetoacetate + fumarate + H(+) [RHEA:10244]
